modelBCMVA (27410/27410-2020-group-project-group-7_vibrio-natriegens): Nitrogen metabolism
Organism: Vibrio natriegens NBRC 15636 = ATCC 14048 = DSM 759
16 reactions and 20 genes.
The model file names no subsystems; reactions are grouped by the subsystem or pathway that their identifiers have in BiGG, VMH, KEGG or MetaCyc, so a group may be only a fragment of its pathway.

1. Allantoinase, EC 3.5.2.5
   Allantoin + H2O -> Allantoate + H+  (cytosol)
   Genes: WP_020333203.1

2. Carbamate kinase, EC 2.7.2.2
   ATP + CO2 + Ammonium <-> ADP + Carbamoyl phosphate + 2 H+  (cytosol)
   Genes: WP_020336084.1

3. Cyanate aminohydrolase, EC 4.2.1.104
   Cyanate + 3 H+ + Bicarbonate -> 2 CO2 + Ammonium  (cytosol)

4. GLYCL 2, EC 2.1.2.10
   CO2 + 5,10-Methylenetetrahydrofolate + NADH + Ammonium -> Glycine + NAD+ + 5,6,7,8-Tetrahydrofolate  (cytosol)
   Genes: WP_020334943.1

5. Nitrous oxide reductase (nadh), EC 1.7.99.6
   H+ + Nitrous oxide + NADH -> H2O + NAD+ + Nitrogen  (cytosol)
   Genes: WP_020332976.1

6. Nitrogenase
   16 ATP + 16 H2O + 4 Ferredoxin (reduced form 4:2) + Nitrogen -> 16 ADP + 6 H+ + H2 + 2 Ammonium + 16 Phosphate + 4 Ferredoxin (oxidized form 4:2)  (cytosol)
   Genes: WP_014234004.1 and WP_014234010.1 and WP_020333808.1 and WP_020333811.1 and WP_020333813.1 and WP_020333833.1 and WP_086027209.1

7. Nitrate reductase (Ubiquinol-8)
   Ubiquinol-8 [cytosol] + Nitrate [periplasm] -> Ubiquinone-8 [cytosol] + H2O [periplasm] + Nitrite [periplasm]
   Genes: (WP_014233790.1 and WP_014233791.1 and WP_020334163.1) or (WP_014233790.1 and WP_014233791.1 and WP_020333424.1 and WP_020333425.1 and WP_020334163.1)

8. Nitrite Reductase (Ubiquinole-8, periplasm)
   3 Ubiquinol-8 [cytosol] + 2 H+ [periplasm] + Nitrite [periplasm] -> 3 Ubiquinone-8 [cytosol] + 2 H2O [periplasm] + Ammonium [periplasm]
   Genes: WP_020335603.1

9. Nitrite Reductase (Menaquinole-8, periplasm)
   3 Menaquinol 8 [cytosol] + 2 H+ [periplasm] + Nitrite [periplasm] -> 3 Menaquinone 8 [cytosol] + 2 H2O [periplasm] + Ammonium [periplasm]
   Genes: WP_020335603.1

10. Nitrate reductase (Menaquinol-8) (periplasm), EC 1.7.99.4
   Menaquinol 8 [cytosol] + Nitrate [periplasm] -> Menaquinone 8 [cytosol] + H2O [periplasm] + Nitrite [periplasm]
   Genes: WP_014233790.1 and WP_014233791.1 and WP_020334163.1

11. Nitric oxide dioxygenase, EC 1.14.12.17
   NADH + 2 Nitric oxide + 2 O2 -> H+ + NAD+ + 2 Nitrate  (cytosol)
   Genes: WP_020336181.1

12. Ferredoxin-nitrate reductase, EC 1.7.7.2
   2 H+ + Nitrate + 2 Reduced ferredoxin -> H2O + Nitrite + 2 Oxidized ferredoxin  (cytosol)
   Genes: WP_020333807.1

13. Nitrate reductase (Cytochrome c) periplasmic
   4 H+ [cytosol] + Nitrate [cytosol] + 2 Ferrocytochrome C [cytosol] -> H2O [cytosol] + Nitrite [cytosol] + 2 H+ [periplasm] + 2 Ferricytochrome c [cytosol]

14. Nitric oxide dioxygenase, EC 1.14.12.17
   NADPH + 2 Nitric oxide + 2 O2 -> H+ + NADP+ + 2 Nitrate  (cytosol)
   Genes: WP_020336181.1

15. Tyramine:oxygen oxidoreductase(deaminating)(flavin-containing) (periplasm), EC 1.4.99.4
   H2O + O2 + Tyramine -> 4-Hydroxyphenylacetaldehyde + Hydrogen peroxide + Ammonium  (periplasm)

16. Ureidoglycolate hydrolase, EC 3.5.3.19
   2 H+ + H2O + (-)-Ureidoglycolate -> CO2 + Glyoxylate + 2 Ammonium  (cytosol)
   Genes: WP_020333207.1

Genes: WP_020333203.1, WP_020336084.1, WP_020334943.1, WP_020332976.1, WP_020333807.1, WP_014234004.1, WP_014234010.1, WP_020333808.1, WP_020333811.1, WP_020333813.1, WP_020333833.1, WP_086027209.1, WP_014233790.1, WP_014233791.1, WP_020334163.1, WP_020333424.1, WP_020333425.1, WP_020336181.1, WP_020335603.1, WP_020333207.1